Organism: Yersinia pestis CO92
Source: YPES214092Cyc 21.5 (computationally predicted pathway/genome database)

Steps:
1. L-glutamine + H2O => L-glutamate + ammonium (EC 3.5.1.38, 3.5.1.2)
   enzyme: glutaminase, encoded by YPO1939, YPO0949
   enzyme: GMP synthase, encoded by guaA (YPO2870)
   enzyme: asparagine synthetase B, encoded by asnB (YPO2623)
   enzyme: glutamate synthase subunit alpha, encoded by gltB (YPO3557)
   enzyme: glutamate synthase subunit beta, encoded by gltD (YPO3558)
   enzyme: CTP synthetase, encoded by pyrG (YPO3377)
   enzyme: carbamoyl phosphate synthase small subunit, encoded by carA (YPO0481)
   enzyme: carbamoyl phosphate synthase large subunit, encoded by carB (YPO0482)

Genes (9): glsA, glsB, guaA, asnB, gltB, YPO_RS18755, pyrG, carA, carB

The pathway described above is: glutamine degradation I

Identifier: GLUTAMINDEG-PWY
Synonyms: glutamine - glutamate pathway I; glutamine degradation IV
Pathway class: L-glutamine Degradation
Evidence: computational
